Protein lipoylation via endogenous pathway in Kinneretia aquatilis

Class: Protein modification. Proteins placed by automatic annotation (unreviewed entries).

Sub-pathway: protein N(6)-(lipoyl)lysine from octanoyl-[acyl-carrier-protein]
Step 1 of 2: lipoyl(octanoyl) transferase (EC 2.3.1.181). Genes: lipB (C1O66_19575, A0A2N8L1D0)
  octanoyl-[ACP] + L-lysyl-[protein] = N(6)-octanoyl-L-lysyl-[protein] + holo-[ACP] + H(+) [RHEA:17665]
Step 2 of 2: lipoyl synthase (EC 2.8.1.8). Genes: lipA (C1O66_19580, A0A2N8L1F0)
  [[Fe-S] cluster scaffold protein carrying a second [4Fe-4S](2+) cluster] + N(6)-octanoyl-L-lysyl-[protein] + 2 oxidized [2Fe-2S]-[ferredoxin] + 2 S-adenosyl-L-methionine + 4 H(+) = [[Fe-S] cluster scaffold protein] + N(6)-[(R)-dihydrolipoyl]-L-lysyl-[protein] + 4 Fe(3+) + 2 hydrogen sulfide + 2 5'-deoxyadenosine + 2 L-methionine + 2 reduced [2Fe-2S]-[ferredoxin] [RHEA:16585]
